A KEGG organism pathway
Organism: Heyndrickxia oleronia (Prokaryotes > Bacteria > Bacilli > Heyndrickxia)
Projected from a reference pathway through KEGG orthologs, so not all of it need apply to this organism.

Genes:
recJ (I5818_08825): single-stranded-DNA-specific exonuclease RecJ [K07462; EC 3.1.-.-]
ssb (I5818_24365): single-stranded DNA-binding protein [K03111]
ssb (I5818_25850): single-stranded DNA-binding protein [K03111]
recF (I5818_00020): DNA replication/repair protein RecF [K03629]
recO (I5818_09285): DNA repair protein RecO [K03584]
recR (I5818_00135): recombination protein RecR [K06187]
recA (I5818_15425): recombinase RecA [K03553]
polA (I5818_08280): DNA polymerase I [K02335; EC 2.7.7.7]
ruvA (I5818_08760): Holliday junction branch migration protein RuvA [K03550]
ruvB (I5818_08765): Holliday junction branch migration DNA helicase RuvB [K03551; EC 5.6.2.4]
recG (I5818_15995): ATP-dependent DNA helicase RecG [K03655; EC 5.6.2.4]
I5818_08925: ATP-dependent RecD-like DNA helicase [K03581; EC 3.1.11.5]
dnaE (I5818_08210): DNA polymerase III subunit alpha [K02337; EC 2.7.7.7]
I5818_15625: PolC-type DNA polymerase III [K03763; EC 2.7.7.7]
dnaN (I5818_00010): DNA polymerase III subunit beta [K02338; EC 2.7.7.7]
dnaN (I5818_02790): DNA polymerase III subunit beta [K02338; EC 2.7.7.7]
dnaX (I5818_00125): DNA polymerase III subunit gamma/tau [K02343; EC 2.7.7.7]
holA (I5818_09135): DNA polymerase III subunit delta [K02340; EC 2.7.7.7]
holB (I5818_00200): DNA polymerase III subunit delta' [K02341; EC 2.7.7.7]
I5818_22675: 3'-5' exonuclease [K02342; EC 2.7.7.7]
priA (I5818_16070): primosomal protein N' [K04066; EC 5.6.2.4]

This pathway is Homologous recombination - Heyndrickxia oleronia.
KEGG pathway bou03440
Class: Genetic Information Processing > Replication and repair
